Thhalv10001820m.g targets
Eutrema salsugineum, PlantRegMap

Method: promoter scan with the factor's binding motif, no further support

Genes with the motif in their promoter (431):
Thhalv10018281m.g, Thhalv10016131m.g, Thhalv10003032m.g, Thhalv10005835m.g, Thhalv10008359m.g, Thhalv10004505m.g, Thhalv10023781m.g, Thhalv10016575m.g, Thhalv10020290m.g, Thhalv10028636m.g, Thhalv10014242m.g, Thhalv10023041m.g, Thhalv10021955m.g, Thhalv10025933m.g, Thhalv10011294m.g, Thhalv10008758m.g, Thhalv10001488m.g, Thhalv10023727m.g, Thhalv10012879m.g, Thhalv10009459m.g, Thhalv10013271m.g, Thhalv10003799m.g, Thhalv10020178m.g, Thhalv10001766m.g, Thhalv10026537m.g,
Thhalv10014965m.g, Thhalv10019154m.g, Thhalv10006010m.g, Thhalv10019275m.g, Thhalv10004932m.g, Thhalv10000487m.g, Thhalv10000728m.g, Thhalv10021662m.g, Thhalv10001875m.g, Thhalv10004082m.g, Thhalv10001296m.g, Thhalv10012272m.g, Thhalv10017733m.g, Thhalv10005400m.g, Thhalv10023719m.g, Thhalv10023678m.g, Thhalv10000408m.g, Thhalv10023046m.g, Thhalv10022978m.g, Thhalv10011645m.g, Thhalv10008913m.g, Thhalv10015990m.g, Thhalv10000580m.g, Thhalv10027184m.g, Thhalv10011983m.g,
Thhalv10010378m.g, Thhalv10009993m.g, Thhalv10012986m.g, Thhalv10012257m.g, Thhalv10012699m.g, Thhalv10000915m.g, Thhalv10004565m.g, Thhalv10019438m.g, Thhalv10019264m.g, Thhalv10002235m.g, Thhalv10022497m.g, Thhalv10014586m.g, Thhalv10008393m.g, Thhalv10022646m.g, Thhalv10023887m.g, Thhalv10023854m.g, Thhalv10001478m.g, Thhalv10019593m.g, Thhalv10008632m.g, Thhalv10004290m.g, Thhalv10002176m.g, Thhalv10026342m.g, Thhalv10010036m.g, Thhalv10005332m.g, Thhalv10006532m.g,
Thhalv10017206m.g, Thhalv10024335m.g, Thhalv10020683m.g, Thhalv10021534m.g, Thhalv10027727m.g, Thhalv10027069m.g, Thhalv10017056m.g, Thhalv10002907m.g, Thhalv10026863m.g, Thhalv10000937m.g, Thhalv10010279m.g, Thhalv10016070m.g, Thhalv10005955m.g, Thhalv10009222m.g, Thhalv10005644m.g, Thhalv10006458m.g, Thhalv10012239m.g, Thhalv10027395m.g, Thhalv10022592m.g, Thhalv10016632m.g, Thhalv10028231m.g, Thhalv10009483m.g, Thhalv10029327m.g, Thhalv10003324m.g, Thhalv10008195m.g,
Thhalv10023408m.g, Thhalv10019371m.g, Thhalv10023305m.g, Thhalv10015879m.g, Thhalv10000157m.g, Thhalv10010280m.g, Thhalv10008337m.g, Thhalv10017997m.g, Thhalv10022633m.g, Thhalv10023657m.g, Thhalv10009081m.g, Thhalv10021500m.g, Thhalv10019534m.g, Thhalv10007194m.g, Thhalv10007432m.g, Thhalv10014574m.g, Thhalv10023811m.g, Thhalv10018488m.g, Thhalv10001784m.g, Thhalv10017703m.g, Thhalv10011683m.g, Thhalv10028842m.g, Thhalv10022652m.g, Thhalv10014816m.g, Thhalv10015292m.g,
Thhalv10001423m.g, Thhalv10017114m.g, Thhalv10017630m.g, Thhalv10000702m.g, Thhalv10017581m.g, Thhalv10005884m.g, Thhalv10003298m.g, Thhalv10014632m.g, Thhalv10014755m.g, Thhalv10003270m.g, Thhalv10023883m.g, Thhalv10004219m.g, Thhalv10017364m.g, Thhalv10002332m.g, Thhalv10028619m.g, Thhalv10004662m.g, Thhalv10000115m.g, Thhalv10023014m.g, Thhalv10006826m.g, Thhalv10001155m.g, Thhalv10019788m.g, Thhalv10021312m.g, Thhalv10001133m.g, Thhalv10025824m.g, Thhalv10022323m.g,
Thhalv10019316m.g, Thhalv10025455m.g, Thhalv10012633m.g, Thhalv10005202m.g, Thhalv10001007m.g, Thhalv10012467m.g, Thhalv10001191m.g, Thhalv10026766m.g, Thhalv10018617m.g, Thhalv10000039m.g, Thhalv10002507m.g, Thhalv10028979m.g, Thhalv10007713m.g, Thhalv10023446m.g, Thhalv10015734m.g, Thhalv10017360m.g, Thhalv10008120m.g, Thhalv10022026m.g, Thhalv10004907m.g, Thhalv10004230m.g, Thhalv10005026m.g, Thhalv10006939m.g, Thhalv10002869m.g, Thhalv10001542m.g, Thhalv10017537m.g,
Thhalv10010060m.g, Thhalv10024681m.g, Thhalv10011819m.g, Thhalv10016891m.g, Thhalv10004968m.g, Thhalv10019397m.g, Thhalv10024832m.g, Thhalv10026428m.g, Thhalv10020103m.g, Thhalv10015814m.g, Thhalv10012445m.g, Thhalv10002867m.g, Thhalv10003179m.g, Thhalv10010307m.g, Thhalv10015905m.g, Thhalv10008279m.g, Thhalv10011955m.g, Thhalv10002876m.g, Thhalv10001745m.g, Thhalv10017922m.g, Thhalv10010380m.g, Thhalv10025541m.g, Thhalv10026628m.g, Thhalv10010975m.g, Thhalv10026634m.g,
Thhalv10023574m.g, Thhalv10010024m.g, Thhalv10021339m.g, Thhalv10018870m.g, Thhalv10007728m.g, Thhalv10027232m.g, Thhalv10026882m.g, Thhalv10002932m.g, Thhalv10014152m.g, Thhalv10012184m.g, Thhalv10018912m.g, Thhalv10029210m.g, Thhalv10003505m.g, Thhalv10009963m.g, Thhalv10011840m.g, Thhalv10012588m.g, Thhalv10010997m.g, Thhalv10011205m.g, Thhalv10008229m.g, Thhalv10013216m.g, Thhalv10018240m.g, Thhalv10005710m.g, Thhalv10022805m.g, Thhalv10000942m.g, Thhalv10011172m.g,
Thhalv10027181m.g, Thhalv10000688m.g, Thhalv10020004m.g, Thhalv10021594m.g, Thhalv10002295m.g, Thhalv10012734m.g, Thhalv10011406m.g, Thhalv10006163m.g, Thhalv10022563m.g, Thhalv10019112m.g, Thhalv10019852m.g, Thhalv10010452m.g, Thhalv10023725m.g, Thhalv10003712m.g, Thhalv10014871m.g, Thhalv10000134m.g, Thhalv10000177m.g, Thhalv10006765m.g, Thhalv10008640m.g, Thhalv10024584m.g, Thhalv10028893m.g, Thhalv10026541m.g, Thhalv10018518m.g, Thhalv10017700m.g, Thhalv10008333m.g,
Thhalv10006885m.g, Thhalv10002933m.g, Thhalv10014636m.g, Thhalv10001508m.g, Thhalv10016081m.g, Thhalv10015902m.g, Thhalv10025317m.g, Thhalv10019727m.g, Thhalv10009962m.g, Thhalv10002981m.g, Thhalv10007474m.g, Thhalv10003206m.g, Thhalv10003676m.g, Thhalv10018815m.g, Thhalv10029180m.g, Thhalv10002575m.g, Thhalv10009278m.g, Thhalv10029102m.g, Thhalv10002761m.g, Thhalv10026448m.g, Thhalv10007127m.g, Thhalv10007303m.g, Thhalv10000568m.g, Thhalv10007716m.g, Thhalv10022021m.g,
Thhalv10013414m.g, Thhalv10018964m.g, Thhalv10022033m.g, Thhalv10027009m.g, Thhalv10023661m.g, Thhalv10016748m.g, Thhalv10003137m.g, Thhalv10009837m.g, Thhalv10025045m.g, Thhalv10015425m.g, Thhalv10002995m.g, Thhalv10023457m.g, Thhalv10014196m.g, Thhalv10017294m.g, Thhalv10000146m.g, Thhalv10001828m.g, Thhalv10016107m.g, Thhalv10012048m.g, Thhalv10018116m.g, Thhalv10000352m.g, Thhalv10007889m.g, Thhalv10005305m.g, Thhalv10027123m.g, Thhalv10021233m.g, Thhalv10001360m.g,
Thhalv10029129m.g, Thhalv10019183m.g, Thhalv10006563m.g, Thhalv10013508m.g, Thhalv10025750m.g, Thhalv10001827m.g, Thhalv10010678m.g, Thhalv10027364m.g, Thhalv10009793m.g, Thhalv10028827m.g, Thhalv10017070m.g, Thhalv10019813m.g, Thhalv10005535m.g, Thhalv10023278m.g, Thhalv10020394m.g, Thhalv10003181m.g, Thhalv10018976m.g, Thhalv10001643m.g, Thhalv10025974m.g, Thhalv10002315m.g, Thhalv10009162m.g, Thhalv10013849m.g, Thhalv10008334m.g, Thhalv10024049m.g, Thhalv10022274m.g,
Thhalv10006427m.g, Thhalv10023076m.g, Thhalv10026389m.g, Thhalv10025693m.g, Thhalv10023110m.g, Thhalv10018409m.g, Thhalv10000301m.g, Thhalv10007038m.g, Thhalv10017135m.g, Thhalv10012525m.g, Thhalv10007529m.g, Thhalv10025989m.g, Thhalv10015544m.g, Thhalv10012091m.g, Thhalv10016125m.g, Thhalv10016029m.g, Thhalv10015066m.g, Thhalv10022234m.g, Thhalv10022970m.g, Thhalv10014082m.g, Thhalv10000683m.g, Thhalv10014480m.g, Thhalv10018739m.g, Thhalv10007804m.g, Thhalv10014920m.g,
Thhalv10011218m.g, Thhalv10012816m.g, Thhalv10020994m.g, Thhalv10028147m.g, Thhalv10000611m.g, Thhalv10014390m.g, Thhalv10014548m.g, Thhalv10010680m.g, Thhalv10009960m.g, Thhalv10014091m.g, Thhalv10014127m.g, Thhalv10010648m.g, Thhalv10018656m.g, Thhalv10002397m.g, Thhalv10004875m.g, Thhalv10011492m.g, Thhalv10014168m.g, Thhalv10014694m.g, Thhalv10026831m.g, Thhalv10021927m.g, Thhalv10000307m.g, Thhalv10000570m.g, Thhalv10025391m.g, Thhalv10005423m.g, Thhalv10010911m.g,
Thhalv10002638m.g, Thhalv10028686m.g, Thhalv10006026m.g, Thhalv10002919m.g, Thhalv10025959m.g, Thhalv10015231m.g, Thhalv10023573m.g, Thhalv10021836m.g, Thhalv10003208m.g, Thhalv10018232m.g, Thhalv10002568m.g, Thhalv10001753m.g, Thhalv10001895m.g, Thhalv10010227m.g, Thhalv10009374m.g, Thhalv10026847m.g, Thhalv10004155m.g, Thhalv10021531m.g, Thhalv10021604m.g, Thhalv10020405m.g, Thhalv10028861m.g, Thhalv10014382m.g, Thhalv10007076m.g, Thhalv10019690m.g, Thhalv10004137m.g,
Thhalv10013923m.g, Thhalv10028667m.g, Thhalv10018166m.g, Thhalv10001701m.g, Thhalv10019417m.g, Thhalv10003131m.g, Thhalv10003162m.g, Thhalv10025778m.g, Thhalv10011693m.g, Thhalv10029494m.g, Thhalv10027985m.g, Thhalv10020287m.g, Thhalv10015909m.g, Thhalv10029148m.g, Thhalv10021603m.g, Thhalv10027178m.g, Thhalv10009852m.g, Thhalv10015140m.g, Thhalv10002385m.g, Thhalv10013355m.g, Thhalv10023004m.g, Thhalv10002951m.g, Thhalv10009570m.g, Thhalv10025022m.g, Thhalv10007071m.g,
Thhalv10000429m.g, Thhalv10004655m.g, Thhalv10023090m.g, Thhalv10006149m.g, Thhalv10001676m.g, Thhalv10007714m.g
